7-cyano-7-deazaguanine biosynthesis in Halorubrum lipolyticum DSM 21995

Class: Purine metabolism. Proteins placed by automatic annotation (unreviewed entries).

Member: 7-carboxy-7-deazaguanine synthase (EC 4.3.99.3). Genes: queE (C469_14107, M0NN36)
  6-carboxy-5,6,7,8-tetrahydropterin + H(+) = 7-carboxy-7-carbaguanine + NH4(+) [RHEA:27974]
Member: 7-cyano-7-deazaguanine synthase (EC 6.3.4.20). Genes: queC (C469_14102, M0NLP8)
  7-carboxy-7-carbaguanine + NH4(+) + 2 ATP = 7-cyano-7-carbaguanine + 2 AMP + 2 diphosphate + 2 H(+) [RHEA:27982]
